One subsystem of Gut microbiome atlas model msp_1568, a genome-scale metabolic model of unclassified Prevotella (metagenomic species pangenome msp_1568): 9 reactions.
The model file names no subsystems; reactions are grouped by the subsystem or pathway that their identifiers have in BiGG, VMH, KEGG or MetaCyc, so a group may be only a fragment of its pathway.

- H2O + 3-Deoxy-D-manno-octulosonate8-phosphate → Phosphate + H+ + KDO in the cytosol. 3-Deoxy-D-manno-octulosonate-8-phosphate 8-phosphohydrolase (EC 3.1.3.45), no gene assigned.
- CTP + KDO → PPi + CMP-KDO in the cytosol. CTP:3-deoxy-D-manno-octulosonate cytidylyltransferase (EC 2.7.7.38), no gene assigned.
- UDP-N-acetylglucosamine + HMA → UDP-3-O-(beta-hydroxymyristoyl)-N-acetylglucosamine + ACP in the cytosol. (R)-3-Hydroxytetradecanoly-[acyl-carrier-protein]:UDP-N-acetyl- (EC 2.3.1.129), no gene assigned.
- H2O + UDP-3-O-(beta-hydroxymyristoyl)-N-acetylglucosamine → Acetate + UDP-3-O-(beta-hydroxymyristoyl)-D-glucosamine in the cytosol. UDP-3-O-acetylglucosamine deacetylase (EC 3.5.1.-), no gene assigned.
- UDP-3-O-(beta-hydroxymyristoyl)-D-glucosamine + HMA → H+ + UDP-2,3-bis(3-hydroxytetradecanoyl)glucosamine + ACP in the cytosol. UDP-3-O-(3-hydroxymyristoyl)glucosamine acyltransferase (EC 2.3.1.-), no gene assigned.
- H2O + UDP-2,3-bis(3-hydroxytetradecanoyl)glucosamine → UMP + Lipid X in the cytosol. UDP-2,3-bis(3-hydroxytetradecanoyl)glucosamine diphosphatase (EC 3.6.1.-), no gene assigned.
- UDP-2,3-bis(3-hydroxytetradecanoyl)glucosamine + Lipid X ⇌ UDP + Lipid A disaccharide in the cytosol. UDP-2,3-bis(3-hydroxytetradecanoyl)-beta-D-glucosamine:2,3-bis-(3- (EC 2.4.1.182), no gene assigned.
- ATP + Lipid A disaccharide → ADP + Lipid IV(A) in the cytosol. ATP:2,3,2',3'-tetrakis(3-hydroxytetradecanoyl)-D-glucosaminyl-beta- (EC 2.7.1.130), no gene assigned.
- kdo2-lipid iva + Dodecanoyl-ACP → Lauroyl-KDO2-lipid IV(A) + ACP in the cytosol. Endotoxin Synthesis (lauroyl transferase) (EC 2.3.1.-), no gene assigned.

Subsystem: Lipopolysaccharide biosynthesis